Pantothenate/CoA biosynthesis in Gemmobacter aquarius HYN0069

Genome GCF_003060865.1 (Alphaproteobacteria); 8 of 13 orthologous groups present.

- PanB, Ketopantoate hydroxymethyltransferase (COG0413; EC 2.1.2.11): HYN69_RS12920 (WP_216824604.1, 266 aa), HYN69_RS16235 (WP_108436664.1, 274 aa)
- PanE, Ketopantoate reductase (COG1893; EC 1.1.1.169): HYN69_RS01445 (WP_216824634.1, 359 aa), HYN69_RS13305 (WP_108436163.1, 325 aa)
- GadA, Aspartate 1-decarboxylase (COG0076; EC 4.1.1.11): HYN69_RS08015 (WP_108437098.1, 459 aa)
- PanC, Pantothenate synthetase (pantoate--beta-alanine ligase, AMP-forming) (COG0414; EC 6.3.2.1): HYN69_RS16230 (WP_108436663.1, 278 aa)
- CoaA, Pantothenate kinase (COG1072; EC 2.7.1.33): HYN69_RS16145 (WP_108436648.1, 210 aa)
- CoaBC, Phosphopantothenoylcysteine synthetase (COG0452; EC 4.1.1.36;EC 6.3.2.5): HYN69_RS15690 (WP_108436571.1, 397 aa)
- CoaD, Phosphopantetheine adenylyltransferase (COG0669; EC 2.7.7.3): HYN69_RS07815 (WP_108435251.1, 163 aa)
- CoaE, Dephospho-CoA kinase (COG0237; EC 2.7.1.24): HYN69_RS17435 (WP_108436860.1, 196 aa)
Not found in this genome: PanD (COG0853), aPPS (COG1701), PanK (COG5146), PoK (COG1829), CAB4 (COG1019)
